UDP-alpha-D-xylose biosynthesis in Phalacrocorax carbo

Class: Nucleotide-sugar biosynthesis. Proteins placed by automatic annotation (unreviewed entries).

Sub-pathway: UDP-alpha-D-xylose from UDP-alpha-D-glucuronate
Step 1 of 1: UDP-glucuronate decarboxylase (EC 4.1.1.35). Genes: N336_01648 (A0A093RAE4)
  UDP-alpha-D-glucuronate + H(+) = UDP-alpha-D-xylose + CO2 [RHEA:23916]
